DNA replication in Qipengyuania oceanensis

Class: Genetic information processing. Proteins placed by automatic annotation (unreviewed entries).

Member: ribonucleoside-diphosphate reductase (EC 1.17.4.1). Genes: GRI48_09865 (A0A844YHB0), GRI48_09890 (A0A844YHD6)
  a 2'-deoxyribonucleoside 5'-diphosphate + [thioredoxin]-disulfide + H2O = a ribonucleoside 5'-diphosphate + [thioredoxin]-dithiol [RHEA:23252]
